# Glycolysis / Gluconeogenesis - Halomonas litopenaei
KEGG pathway hlb00010
Organism: Halomonas litopenaei (Prokaryotes > Bacteria > other Gammaproteobacteria > Halomonas)
Genes are placed on KEGG's reference pathway by orthology. The organism may not use every step.
Only part of this genome's gene assignments is listed here.
Class: Metabolism > Carbohydrate metabolism

Reactions
* Phosphoenolpyruvate => Pyruvate. ATP + Pyruvate <=> ADP + Phosphoenolpyruvate (R00200, EC 2.7.1.40). Catalysed by pyruvate kinase: pyk (ACS8MR_16145).
* Pyruvate + Thiamin diphosphate => 2-(alpha-Hydroxyethyl)thiamine diphosphate. Pyruvate + Thiamin diphosphate <=> 2-(alpha-Hydroxyethyl)thiamine diphosphate + CO2 (R00014, EC 1.2.4.1). Catalysed by pyruvate dehydrogenase E1 component: aceE (ACS8MR_16685).
* 2-(alpha-Hydroxyethyl)thiamine diphosphate + Enzyme N6-(lipoyl)lysine <=> [Dihydrolipoyllysine-residue acetyltransferase] S-acetyldihydrolipoyllysine + Thiamin diphosphate (R03270, EC 1.2.4.1). Catalysed by pyruvate dehydrogenase E1 component: aceE.
* Enzyme N6-(dihydrolipoyl)lysine <=> Enzyme N6-(lipoyl)lysine. Enzyme N6-(dihydrolipoyl)lysine + NAD+ <=> Enzyme N6-(lipoyl)lysine + NADH + H+ (R07618, EC 1.8.1.4). Catalysed by dihydrolipoyl dehydrogenase: lpdA (ACS8MR_14465).
* Pyruvate <=> Phosphoenolpyruvate. ATP + Pyruvate + H2O <=> AMP + Phosphoenolpyruvate + Orthophosphate (R00199, EC 2.7.9.2). Catalysed by pyruvate, water dikinase: ppsA (ACS8MR_09155).
* Acetaldehyde <=> Acetate. Acetaldehyde + NADP+ + H2O <=> Acetate + NADPH + H+ (R00711, EC 1.2.1.-). Catalysed by aldehyde dehydrogenase: exaC (ACS8MR_16015).
* Ethanol <=> Acetaldehyde. Ethanol + NAD+ <=> Acetaldehyde + NADH + H+ (R00754, EC 1.1.1.1). Catalysed by S-(hydroxymethyl)glutathione dehydrogenase / alcohol dehydrogenase: ACS8MR_03925; acetaldehyde dehydrogenase / alcohol dehydrogenase: adhE (ACS8MR_02165).
